Pentose phosphate pathway - Staphylococcus capitis subsp. capitis
KEGG pathway scap00030
Organism: Staphylococcus capitis subsp. capitis (Prokaryotes > Bacteria > Bacilli > Staphylococcus)
Genes are placed on KEGG's reference pathway by orthology. The organism may not use every step.
Class: Metabolism > Carbohydrate metabolism

The pentose phosphate pathway is a process of glucose turnover that produces NADPH as reducing equivalents and pentoses as essential parts of nucleotides. There are two different phases in the pathway. One is irreversible oxidative phase in which glucose-6P is converted to ribulose-5P by oxidative decarboxylation, and NADPH is generated. The other is reversible non-oxidative phase in which phosphorylated sugars are interconverted to generate xylulose-5P, ribulose-5P, and ribose-5P. Phosphoribosyl pyrophosphate (PRPP) formed from ribose-5P is an activated compound used in the biosynthesis of histidine and purine/pyrimidine nucleotides. This pathway map also shows the Entner-Doudoroff pathway where 6-P-gluconate is dehydrated and then cleaved into pyruvate and glyceraldehyde-3P.

Pentose phosphate pathway (Pentose phosphate cycle) (module M00004, complete in this genome):
(1) beta-D-Glucose 6-phosphate => D-Glucono-1,5-lactone 6-phosphate. beta-D-Glucose 6-phosphate + NADP+ <=> D-Glucono-1,5-lactone 6-phosphate + NADPH + H+ (R02736, EC 1.1.1.363, 1.1.1.49). Catalysed by glucose-6-phosphate 1-dehydrogenase: zwf (AYP1020_0807). Alternatively: beta-D-Glucose 6-phosphate + NAD+ <=> D-Glucono-1,5-lactone 6-phosphate + NADH + H+ (R10907, EC 1.1.1.363). Catalysed by glucose-6-phosphate 1-dehydrogenase: zwf.
(2) D-Glucono-1,5-lactone 6-phosphate => 6-Phospho-D-gluconate. D-Glucono-1,5-lactone 6-phosphate + H2O <=> 6-Phospho-D-gluconate (R02035, EC 3.1.1.31). Catalysed by 6-phosphogluconolactonase: pgl (AYP1020_1197).
(3) 6-Phospho-D-gluconate => D-Ribulose 5-phosphate. 6-Phospho-D-gluconate + NADP+ <=> D-Ribulose 5-phosphate + CO2 + NADPH + H+ (R01528, EC 1.1.1.44). Catalysed by 6-phosphogluconate dehydrogenase: gnd (AYP1020_0810). Alternatively: 6-Phospho-D-gluconate + NAD+ <=> D-Ribulose 5-phosphate + CO2 + NADH + H+ (R10221, EC 1.1.1.343). Catalysed by 6-phosphogluconate dehydrogenase: gnd.
(4) D-Ribulose 5-phosphate <=> D-Xylulose 5-phosphate (R01529, EC 5.1.3.1). Catalysed by ribulose-phosphate 3-epimerase: rpe (AYP1020_0529).
(5) From the product of step 3: D-Ribulose 5-phosphate <=> D-Ribose 5-phosphate. D-Ribose 5-phosphate <=> D-Ribulose 5-phosphate (R01056, EC 5.3.1.6). Catalysed by ribose 5-phosphate isomerase A: rpiA (AYP1020_1516).
(6) D-Ribose 5-phosphate + D-Xylulose 5-phosphate <=> Sedoheptulose 7-phosphate + D-Glyceraldehyde 3-phosphate. Sedoheptulose 7-phosphate + D-Glyceraldehyde 3-phosphate <=> D-Ribose 5-phosphate + D-Xylulose 5-phosphate (R01641, EC 2.2.1.1). Catalysed by transketolase: tkt (AYP1020_0650).
(7) Sedoheptulose 7-phosphate + D-Glyceraldehyde 3-phosphate <=> D-Erythrose 4-phosphate + D-Fructose 6-phosphate (R08575, EC 2.2.1.2). Catalysed by transaldolase: tal (AYP1020_1056).
(8) D-Erythrose 4-phosphate + D-Xylulose 5-phosphate <=> D-Fructose 6-phosphate + D-Glyceraldehyde 3-phosphate. D-Fructose 6-phosphate + D-Glyceraldehyde 3-phosphate <=> D-Erythrose 4-phosphate + D-Xylulose 5-phosphate (R01067, EC 2.2.1.1). Catalysed by transketolase: tkt.
(9) D-Fructose 6-phosphate <=> alpha-D-Glucose 6-phosphate. alpha-D-Glucose 6-phosphate <=> D-Fructose 6-phosphate (R13199, EC 5.3.1.9). Catalysed by glucose-6-phosphate isomerase: pgi (AYP1020_0232).
(10) alpha-D-Glucose 6-phosphate <=> beta-D-Glucose 6-phosphate (R02739, EC 5.3.1.9). Catalysed by glucose-6-phosphate isomerase: pgi.

Formaldehyde assimilation, ribulose monophosphate pathway (module M00345, complete in this genome):
(1) D-Ribulose 5-phosphate + Formaldehyde <=> D-arabino-Hex-3-ulose 6-phosphate (R05338, EC 4.1.2.43). Catalysed by 3-hexulose-6-phosphate synthase: AYP1020_2319.
(2) D-arabino-Hex-3-ulose 6-phosphate <=> D-Fructose 6-phosphate (R05339, EC 5.3.1.27). Catalysed by 6-phospho-3-hexuloisomerase: hxlB (AYP1020_2320).
(3) D-Fructose 6-phosphate => D-Fructose 1,6-bisphosphate. ATP + D-Fructose 6-phosphate <=> ADP + D-Fructose 1,6-bisphosphate (R00756, EC 2.7.1.11). Catalysed by 6-phosphofructokinase 1: pfkA (AYP1020_0979).
(4) D-Fructose 1,6-bisphosphate <=> D-Glyceraldehyde 3-phosphate. D-Fructose 1,6-bisphosphate <=> Glycerone phosphate + D-Glyceraldehyde 3-phosphate (R01068, EC 4.1.2.13). Catalysed by fructose-bisphosphate aldolase, class I: fda (AYP1020_1778); fructose-bisphosphate aldolase, class II: fba (AYP1020_1312).

Further reactions:
- D-Ribose 5-phosphate <=> 5-Phospho-alpha-D-ribose 1-diphosphate. ATP + D-Ribose 5-phosphate <=> AMP + 5-Phospho-alpha-D-ribose 1-diphosphate (R01049, EC 2.7.6.1). Catalysed by ribose-phosphate pyrophosphokinase: prs (AYP1020_2232).
- D-Fructose 1,6-bisphosphate => D-Fructose 6-phosphate. D-Fructose 1,6-bisphosphate + H2O <=> D-Fructose 6-phosphate + Orthophosphate (R00762, EC 3.1.3.11). Catalysed by fructose-1,6-bisphosphatase III: fbp (AYP1020_1670).
- alpha-D-Glucose 6-phosphate <=> beta-D-Fructose 6-phosphate (R02740, EC 5.3.1.9). Catalysed by glucose-6-phosphate isomerase: pgi.
- D-Gluconic acid => 6-Phospho-D-gluconate. ATP + D-Gluconic acid <=> ADP + 6-Phospho-D-gluconate (R01737, EC 2.7.1.12). Catalysed by gluconokinase: xylB_1 (AYP1020_1656).
- D-Ribose <=> D-Ribose 5-phosphate. ATP + D-Ribose <=> ADP + D-Ribose 5-phosphate (R01051, EC 2.7.1.15). Catalysed by ribokinase: rbsK (AYP1020_1689).
- alpha-D-Ribose 1-phosphate <=> D-Ribose 5-phosphate (R01057, EC 5.4.2.2, 5.4.2.7). Catalysed by phosphoglucomutase: pgcA (AYP1020_0378); phosphopentomutase: deoB (AYP1020_1324).
- beta-D-Glucose <=> D-Glucono-1,5-lactone. beta-D-Glucose + NAD+ <=> D-Glucono-1,5-lactone + NADH + H+ (R01520, EC 1.1.1.47). Catalysed by glucose 1-dehydrogenase: AYP1020_1432.
- beta-D-Glucose <=> D-Glucono-1,5-lactone. beta-D-Glucose + NADP+ <=> D-Glucono-1,5-lactone + NADPH + H+ (R01521, EC 1.1.1.47). Catalysed by glucose 1-dehydrogenase: AYP1020_1432.
- 2-Deoxy-D-ribose 1-phosphate <=> 2-Deoxy-D-ribose 5-phosphate (R02749, EC 5.4.2.7). Catalysed by phosphopentomutase: deoB.
- 2-Deoxy-D-ribose 5-phosphate <=> D-Glyceraldehyde 3-phosphate. 2-Deoxy-D-ribose 5-phosphate <=> D-Glyceraldehyde 3-phosphate + Acetaldehyde (R01066, EC 4.1.2.4). Catalysed by deoxyribose-phosphate aldolase: deoC2 (AYP1020_1327).
- Deoxyribose <=> 2-Deoxy-D-ribose 5-phosphate. 2-Deoxy-D-ribose 5-phosphate + ADP <=> Deoxyribose + ATP (R02750, EC 2.7.1.15). Catalysed by ribokinase: rbsK.

Modules complete in this genome:
- Formaldehyde assimilation, ribulose monophosphate pathway (M00345)
- Pentose phosphate pathway (Pentose phosphate cycle) (M00004)
- PRPP biosynthesis, ribose-5P => PRPP (M00005)
- Pentose phosphate pathway, oxidative phase, glucose-6P => ribulose-5P (M00006)
- Pentose phosphate pathway, non-oxidative phase, fructose-6P => ribose-5P (M00007)
- Pentose phosphate pathway, archaea, fructose-6P => ribose-5P (M00580)
